Biotin metabolism - Diabrotica virgifera virgifera (western corn rootworm)
KEGG pathway dvv00780
Organism: Diabrotica virgifera virgifera (western corn rootworm) (Eukaryotes > Animals > Insects > Coleoptera)
The steps and any description are KEGG's general ones. This genome's genes are matched to them by orthology.
Class: Metabolism > Metabolism of cofactors and vitamins

Biotin (vitamin H or vitamin B7) is the essential cofactor of biotin-dependent carboxylases, such as pyruvate carboxylase and acetyl-CoA carboxylase. Mammals cannot synthesize biotin, while in bacteria, fungi, and plants it is synthesized from pimelate thioester through different pathways. In E. coli and many organisms, pimelate thioester is derived from malonyl-ACP. The pathway starts with the methylation to malonyl-ACP methyl ester, followed by the fatty acid chain elongation cycle to form pimeloyl-ACP methyl ester, which is then demethylated to form pimeloyl-ACP. Pimeloyl-ACP is converted to biotin through the final four steps in the biotin bicyclic ring assembly, which are conserved among biotin-producing organisms. In B. subtilis, biotin is derived from pimeloyl-ACP formed by oxidative cleavage of long-chain acyl-ACPs. Some bacteria synthesize biotin from pimeloyl-CoA derived from pimelate. Biotin is covalently attached to biotin-dependent carboxylase by biotin protein ligase, also known as holocarboxylase synthase in mammals, to form an active holocarboxylase. After degradation of the biotinylated carboxylase into biocytin, it is further degraded by biotinidase to release free biotin, which is recycled in holocarboxylase synthesis. Biotin is catabolized by beta-oxidation of the valeric acid side chain or oxidation of sulfur in the heterocyclic ring.

## Reactions
- Malonyl-[acp] methyl ester => 3-Ketoglutaryl-[acp] methyl ester. Malonyl-[acp] methyl ester + Malonyl-[acyl-carrier protein] <=> 3-Ketoglutaryl-[acp] methyl ester + CO2 + Acyl-carrier protein (R10115, EC 2.3.1.179). Catalysed by 3-oxoacyl-[acyl-carrier-protein] synthase II: 114336384.
- Glutaryl-[acp] methyl ester => 3-Ketopimeloyl-[acp] methyl ester. Glutaryl-[acp] methyl ester + Malonyl-[acyl-carrier protein] <=> 3-Ketopimeloyl-[acp] methyl ester + CO2 + Acyl-carrier protein (R10119, EC 2.3.1.179). Catalysed by 3-oxoacyl-[acyl-carrier-protein] synthase II: 114336384.
- Biotin => Biotinyl-5'-AMP. ATP + Biotin <=> Diphosphate + Biotinyl-5'-AMP (R01074, EC 6.3.4.10, 6.3.4.11, 6.3.4.15, 6.3.4.9). Catalysed by biotin---protein ligase: Hcs (126880020).
- Biotinyl-5'-AMP => Holo-[carboxylase]. Biotinyl-5'-AMP + Apo-[carboxylase] <=> AMP + Holo-[carboxylase] (R05145, EC 6.3.4.10, 6.3.4.11, 6.3.4.15, 6.3.4.9). Catalysed by biotin---protein ligase: Hcs.
